A KEGG organism pathway
Organism: Mycobacterium xenopi (Prokaryotes > Bacteria > Actinomycetota > Mycobacterium)
Derived from the reference map by orthology, which does not show that the pathway is active here.

Reaction sequence 1:
(1) D-Fructose 6-phosphate <=> D-Mannose 6-phosphate. D-Mannose 6-phosphate <=> D-Fructose 6-phosphate (R00772, EC 5.3.1.8). Catalysed by mannose-6-phosphate isomerase: manA (MYXE_37030).
(2) D-Mannose 6-phosphate <=> D-Mannose 1-phosphate (R01818, EC 5.4.2.8). Catalysed by phosphomannomutase: MYXE_37050, pmmB (MYXE_37790).
(3) D-Mannose 1-phosphate => GDP-mannose. GTP + D-Mannose 1-phosphate <=> Diphosphate + GDP-mannose (R00885, EC 2.7.7.13). Catalysed by mannose-1-phosphate guanylyltransferase: manB (MYXE_37120).

Further reactions:
- D-Fructose => D-Fructose 6-phosphate. ATP + D-Fructose <=> ADP + D-Fructose 6-phosphate (R00760, EC 2.7.1.4). Catalysed by fructokinase: MYXE_12310.
- D-Fructose 6-phosphate => D-Fructose 1,6-bisphosphate. ATP + D-Fructose 6-phosphate <=> ADP + D-Fructose 1,6-bisphosphate (R00756, EC 2.7.1.11). Catalysed by ATP-dependent phosphofructokinase / diphosphate-dependent phosphofructokinase: pfkA (MYXE_34240).
- D-Fructose 1,6-bisphosphate => D-Fructose 6-phosphate. D-Fructose 1,6-bisphosphate + H2O <=> D-Fructose 6-phosphate + Orthophosphate (R00762, EC 3.1.3.11). Catalysed by fructose-1,6-bisphosphatase I / sedoheptulose-1,7-bisphosphatase: fbp (MYXE_05500); fructose-1,6-bisphosphatase II: glpX (MYXE_13950).
- D-Fructose 6-phosphate <=> D-Fructose 1,6-bisphosphate. Diphosphate + D-Fructose 6-phosphate <=> Orthophosphate + D-Fructose 1,6-bisphosphate (R00764, EC 2.7.1.90). Catalysed by ATP-dependent phosphofructokinase / diphosphate-dependent phosphofructokinase: pfkA.
- D-Fructose 1,6-bisphosphate <=> D-Glyceraldehyde 3-phosphate. D-Fructose 1,6-bisphosphate <=> Glycerone phosphate + D-Glyceraldehyde 3-phosphate (R01068, EC 4.1.2.13). Catalysed by fructose-bisphosphate aldolase, class I: fbaB (MYXE_05560), fda (MYXE_07230); fructose-bisphosphate aldolase, class II: fba (MYXE_44470).
- D-Glyceraldehyde 3-phosphate <=> Glycerone phosphate (R01015, EC 5.3.1.1). Catalysed by triosephosphate isomerase (TIM): tpiA (MYXE_28890).
- D-Fructose 1-phosphate <=> Glycerone phosphate + D-Glyceraldehyde (R02568, EC 4.1.2.13). Catalysed by fructose-bisphosphate aldolase, class I: fbaB, fda; fructose-bisphosphate aldolase, class II: fba.
- L-Fuculose 1-phosphate => (S)-Lactaldehyde + Glycerone phosphate. L-Fuculose 1-phosphate <=> Glycerone phosphate + (S)-Lactaldehyde (R02262, EC 4.1.2.17). Catalysed by L-fuculose-phosphate aldolase: MYXE_29730, fucA (MYXE_39480).
- D-Allose 6-phosphate <=> D-Allulose 6-phosphate (R09030, EC 5.3.1.6). Catalysed by ribose 5-phosphate isomerase B: rpiB (MYXE_18010).
- Mannitol <=> D-Fructose. Mannitol + NAD+ <=> D-Fructose + NADH + H+ (R00868, EC 1.1.1.67). Catalysed by mannitol 2-dehydrogenase: MYXE_12320, MYXE_12350.
- D-Mannitol 1-phosphate <=> Mannitol. D-Mannitol 1-phosphate + H2O <=> Mannitol + Orthophosphate (R02167, EC 3.1.3.22). Catalysed by mannitol-1-/sugar-/sorbitol-6-phosphatase: MYXE_38310.

Name of this pathway: Fructose and mannose metabolism - Mycobacterium xenopi
KEGG pathway mxe00051
Class: Metabolism > Carbohydrate metabolism

Modules complete in this genome:
- GDP-Man biosynthesis, Fru-6P => GDP-Man (M01000)
